A KEGG organism pathway
Organism: Neisseria sp. KEM232 (Prokaryotes > Bacteria > Betaproteobacteria > Neisseria)
Projected from a reference pathway through KEGG orthologs, so not all of it need apply to this organism.

[Reaction sequence 1]
1) Chorismate <=> 4-Hydroxybenzoate. 4-Hydroxybenzoate + Pyruvate <=> Chorismate (R01302, EC 4.1.3.40). Catalysed by chorismate lyase: CGZ77_00600.
2) 4-Hydroxybenzoate + all-trans-Polyprenyl diphosphate => 4-Hydroxy-3-polyprenylbenzoate. all-trans-Polyprenyl diphosphate + 4-Hydroxybenzoate <=> 4-Hydroxy-3-polyprenylbenzoate + Diphosphate (R05000, EC 2.5.1.39). Catalysed by 4-hydroxybenzoate polyprenyltransferase: CGZ77_03580.
3) 4-Hydroxy-3-polyprenylbenzoate => 2-Polyprenylphenol. 2-Polyprenylphenol + CO2 <=> 4-Hydroxy-3-polyprenylbenzoate (R04985, EC 4.1.1.98). Catalysed by 4-hydroxy-3-polyprenylbenzoate decarboxylase: CGZ77_00685; flavin prenyltransferase: CGZ77_05400.
4) 2-Polyprenylphenol => 2-Polyprenyl-6-hydroxyphenol. 2-Polyprenylphenol + Prephenate + Acceptor <=> 2-Polyprenyl-6-hydroxyphenol + Phenylpyruvate + CO2 + Reduced acceptor (R13439, EC 1.97.1.15). Catalysed by 2-(all-trans-polyprenyl)phenol 6-hydroxylase (prephenate) UbiU: CGZ77_09070; 2-(all-trans-polyprenyl)phenol 6-hydroxylase (prephenate) UbiV: CGZ77_09075.
5) 2-Polyprenyl-6-hydroxyphenol => 2-Polyprenyl-6-methoxyphenol. 2-Polyprenyl-6-hydroxyphenol + S-Adenosyl-L-methionine <=> 2-Polyprenyl-6-methoxyphenol + S-Adenosyl-L-homocysteine (R08769, EC 2.1.1.222). Catalysed by 2-polyprenyl-6-hydroxyphenyl methylase / 3-demethylubiquinone-9 3-methyltransferase: CGZ77_11160.
6) 2-Polyprenyl-6-methoxyphenol => 2-Methoxy-6-all-trans-polyprenyl-1,4-benzoquinol. 2-Polyprenyl-6-methoxyphenol + Prephenate + Acceptor <=> 2-Methoxy-6-all-trans-polyprenyl-1,4-benzoquinol + Phenylpyruvate + CO2 + Reduced acceptor (R13440, EC 1.97.1.15). Catalysed by 2-(all-trans-polyprenyl)phenol 6-hydroxylase (prephenate) UbiU: CGZ77_09070; 2-(all-trans-polyprenyl)phenol 6-hydroxylase (prephenate) UbiV: CGZ77_09075.
7) 2-Methoxy-6-all-trans-polyprenyl-1,4-benzoquinol => 5-Methoxy-2-methyl-3-(all-trans-polyprenyl)benzene-1,4-diol. S-Adenosyl-L-methionine + 2-Methoxy-6-all-trans-polyprenyl-1,4-benzoquinol <=> S-Adenosyl-L-homocysteine + 5-Methoxy-2-methyl-3-(all-trans-polyprenyl)benzene-1,4-diol (R09737, EC 2.1.1.201). Catalysed by demethylmenaquinone methyltransferase / 2-methoxy-6-polyprenyl-1,4-benzoquinol methylase: CGZ77_07935.
8) 5-Methoxy-2-methyl-3-(all-trans-polyprenyl)benzene-1,4-diol => 3-Demethylubiquinol. 5-Methoxy-2-methyl-3-(all-trans-polyprenyl)benzene-1,4-diol + Prephenate + Acceptor <=> 3-Demethylubiquinol + Phenylpyruvate + CO2 + Reduced acceptor (R13441, EC 1.97.1.15). Catalysed by 2-(all-trans-polyprenyl)phenol 6-hydroxylase (prephenate) UbiU: CGZ77_09070; 2-(all-trans-polyprenyl)phenol 6-hydroxylase (prephenate) UbiV: CGZ77_09075.
9) 3-Demethylubiquinol => Ubiquinol. S-Adenosyl-L-methionine + 3-Demethylubiquinol <=> S-Adenosyl-L-homocysteine + Ubiquinol (R12657, EC 2.1.1.64). Catalysed by 2-polyprenyl-6-hydroxyphenyl methylase / 3-demethylubiquinone-9 3-methyltransferase: CGZ77_11160.

[Further reactions]
Demethylmenaquinol => Menaquinol. Demethylmenaquinol + S-Adenosyl-L-methionine <=> Menaquinol + S-Adenosyl-L-homocysteine (R09736, EC 2.1.1.163). Catalysed by demethylmenaquinone methyltransferase / 2-methoxy-6-polyprenyl-1,4-benzoquinol methylase: CGZ77_07935.
2-Polyprenyl-6-methoxy-1,4-benzoquinone + S-Adenosyl-L-methionine <=> 2-Polyprenyl-3-methyl-6-methoxy-1,4-benzoquinone + S-Adenosyl-L-homocysteine (R08774). Catalysed by demethylmenaquinone methyltransferase / 2-methoxy-6-polyprenyl-1,4-benzoquinol methylase: CGZ77_07935.

The pathway described above: Ubiquinone and other terpenoid-quinone biosynthesis - Neisseria sp. KEM232
KEGG pathway nek00130
Class: Metabolism > Metabolism of cofactors and vitamins

[Modules complete in this genome]
Ubiquinone biosynthesis, O2-independent, prokaryotes, chorismate (+ polyprenyl-PP) => ubiquinol (M00989)
